Hydrogen sulfide biosynthesis in Fonsecaea erecta

Class: Sulfur metabolism. Proteins placed by automatic annotation (unreviewed entries).

Sub-pathway: sulfite from sulfate
Step 1 of 3: sulfate adenylyltransferase (EC 2.7.7.4); adenylyl-sulfate kinase (EC 2.7.1.25). Genes: MET3 (AYL99_05936, A0A178ZM94)
  sulfate + ATP + H(+) = adenosine 5'-phosphosulfate + diphosphate [RHEA:18133]
  adenosine 5'-phosphosulfate + ATP = 3'-phosphoadenylyl sulfate + ADP + H(+) [RHEA:24152]
Step 2 of 3: adenylyl-sulfate kinase (EC 2.7.1.25). Genes: AYL99_11516 (A0A178Z5S6)
  adenosine 5'-phosphosulfate + ATP = 3'-phosphoadenylyl sulfate + ADP + H(+) [RHEA:24152]
